16bestgem Fucus serratus MALE: PWY-8142
Organism: Fucus serratus
3 reactions and 7 genes.

- dioxygen + myo-inositol → aldehydo-D-glucuronate + H2O + H+ in the cytosol. myo-Inositol:oxygen oxidoreductase, encoded by F_serratus_M_contig389_12184_1.
- aldehydo-D-glucuronate + NADPH + H+ → L-gulonate + NADP+ in the cytosol. L-Gulonate:NADP+ 6-oxidoreductase, encoded by predicted_SJ05644_vs_F-serratus_M_contig148.
- H2O + L-gulono-1,4-lactone ⇌ H+ + L-gulonate in the cytosol. L-Gulono-1,4-lactone lactonohydrolase, encoded by (F_serratus_M_contig436_13353_1) or (F_serratus_M_contig83_19688_1) or (F_serratus_M_contig178_4843_1) or (F_serratus_M_contig11_923_1 and F_serratus_M_contig11_922_1).